Organism: Oryza sativa Japonica Group
Source: MapMan bin assignment (MapMan store resource 541)

Genes assigned to this bin (8):
LOC4324686 LOC4327677 LOC4334707 LOC4336428 LOC4341907 LOC4342838 LOC4342839 LOC_Os03g62070

MapMan bin: Protein homeostasis > proteolysis > metallopeptidase activities > aminopeptidase activities > M20-class IAA-amino acid hydrolase
Identifier: 19.4.5.6.3
Parent bin: Protein homeostasis > proteolysis > metallopeptidase activities > aminopeptidase activities
